Organism: Durio zibethinus
Source: MapMan bin assignment (PLAZA 5.0)

Genes assigned to this bin (6):
Duzib068G1267, Duzib138G0036, Duzib084G1446, Duzib133G0245, Duzib268G1156, Duzib205G0688

MapMan bin: Protein biosynthesis > ribosome biogenesis > large ribosomal subunit (LSU) > LSU proteome > component RPP1
Identifier: 17.1.2.1.46
Parent bin: Protein biosynthesis > ribosome biogenesis > large ribosomal subunit (LSU) > LSU proteome
